Organism: Azotobacter chroococcum NCIMB 8003. Proteins placed by automatic annotation (unreviewed entries).

Sub-pathway: L-leucine from 3-methyl-2-oxobutanoate
Step 1 of 4: 2-isopropylmalate synthase (EC 2.3.3.13). Genes: leuA (Achr_10290, A0A0C4WMK5), leuA (Achr_8290, A0A0C4WQ05)
  3-methyl-2-oxobutanoate + acetyl-CoA + H2O = (2S)-2-isopropylmalate + CoA + H(+) [RHEA:21524]
Step 2 of 4: 3-isopropylmalate dehydratase (EC 4.2.1.33). Genes: leuC (Achr_14100, A0A0C4WKW1), leuD (Achr_14110, A0A0C4WN65)
  (2R,3S)-3-isopropylmalate = (2S)-2-isopropylmalate [RHEA:32287]
Step 3 of 4: 3-isopropylmalate dehydrogenase (EC 1.1.1.85). Genes: leuB (Achr_14120, A0A0C4WL53)
  (2R,3S)-3-isopropylmalate + NAD(+) = 4-methyl-2-oxopentanoate + CO2 + NADH [RHEA:32271]
Step 4 of 4: branched-chain-amino-acid transaminase (EC 2.6.1.42). Genes: ilvE (Achr_6890, A0A0C4WGN0)
  L-isoleucine + 2-oxoglutarate = (S)-3-methyl-2-oxopentanoate + L-glutamate [RHEA:24801]
  L-valine + 2-oxoglutarate = 3-methyl-2-oxobutanoate + L-glutamate [RHEA:24813]
  L-leucine + 2-oxoglutarate = 4-methyl-2-oxopentanoate + L-glutamate [RHEA:18321]

Pathway: L-leucine biosynthesis (amino-acid biosynthesis) in Azotobacter chroococcum NCIMB 8003.
